Secondary metabolism > terpenoids > carotenoid biosynthesis > xanthophylls > carotenoid hydroxylase activities > carotenoid hydroxylase
Prasinoderma coloniale, MapMan bin assignment (PLAZA 5.0)

Identifier: 9.1.6.2.1.4
Parent bin: Secondary metabolism > terpenoids > carotenoid biosynthesis > xanthophylls > carotenoid hydroxylase activities

Genes assigned to this bin (2):
- PRCOL_00001498
- PRCOL_00007072
